A KEGG organism pathway
Organism: Neisseria cinerea (Prokaryotes > Bacteria > Betaproteobacteria > Neisseria)
Genes are placed on KEGG's reference pathway by orthology. The organism may not use every step.

## Reactions
1-Hydroxymethylnaphthalene => 1-Naphthaldehyde. 1-Hydroxymethylnaphthalene + NAD+ <=> 1-Naphthaldehyde + NADH + H+ (R06917, EC 1.1.1.1). Catalysed by S-(hydroxymethyl)glutathione dehydrogenase / alcohol dehydrogenase: adhC (NCTC10294_00817); alcohol dehydrogenase, propanol-preferring: adhA (NCTC10294_00197).
(2-Naphthyl)methanol => 2-Naphthaldehyde. (2-Naphthyl)methanol + NAD+ <=> 2-Naphthaldehyde + NADH + H+ (R06927, EC 1.1.1.1). Catalysed by S-(hydroxymethyl)glutathione dehydrogenase / alcohol dehydrogenase: adhC; alcohol dehydrogenase, propanol-preferring: adhA.

Name of this pathway: Naphthalene degradation - Neisseria cinerea
KEGG pathway ncz00626
Class: Metabolism > Xenobiotics biodegradation and metabolism
